EMBL GEMs Actinomadura chibensis NBRC 106107: Glutamate metabolism
Organism: Actinomadura chibensis NBRC 106107
6 reactions and 11 genes.
The model file names no subsystems; reactions are grouped by the subsystem or pathway that their identifiers have in BiGG, VMH, KEGG or MetaCyc, so a group may be only a fragment of its pathway.

1. Glutamine synthetase (GLNS), EC 6.3.1.2
   ATP + L-Glutamate + Ammonium → ADP + L-Glutamine + H+ + Phosphate  (cytosol)
   Genes: WP_067892996.1 or WP_067901398.1 or WP_083981176.1

2. Glutaminase (GLUN), EC 6.3.5.5
   L-Glutamine + H2O → L-Glutamate + Ammonium  (cytosol)
   Genes: WP_083980481.1

3. Glutamate Decarboxylase (GLUDC), EC 4.1.1.15
   L-Glutamate + H+ → 4-Aminobutanoate + CO2  (cytosol)
   Genes: WP_067892113.1 or WP_083981290.1

4. Glutamate dehydrogenase  NAD (GLUDxi), EC 1.4.1.4
   L-Glutamate + H2O + NAD+ → 2-Oxoglutarate + H+ + NADH + Ammonium  (cytosol)
   Genes: WP_067886106.1 or WP_067904307.1

5. Glutamate dehydrogenase (NADP) (GLUDy), EC 1.4.1.4
   L-Glutamate + H2O + NADP+ ⇌ 2-Oxoglutarate + H+ + NADPH + Ammonium  (cytosol)
   Genes: WP_067886106.1 or WP_083980801.1

6. Glutamate synthase (NADPH) (GLUSy), EC 1.4.1.13
   2-Oxoglutarate + L-Glutamine + H+ + NADPH → 2 L-Glutamate + NADP+  (cytosol)
   Genes: WP_067885390.1 and WP_083980290.1